# Flagellar assembly - Streptomyces galilaeus
KEGG pathway sgal02040
Organism: Streptomyces galilaeus (Prokaryotes > Bacteria > Actinomycetota > Streptomyces)
The steps and any description are KEGG's general ones. This genome's genes are matched to them by orthology.
Class: Cellular Processes > Cell motility

[Genes]
* CP966_27240: RNA polymerase sigma factor [K03086]
* whiG (CP966_26190): RNA polymerase sigma factor WhiG [K02405]
